Organism: Methanosarcina lacustris Z-7289. Proteins placed by automatic annotation (unreviewed entries).

Sub-pathway: NAD(+) from deamido-NAD(+) (ammonia route)
Step 1 of 1: NAD(+) synthase (EC 6.3.1.5). Genes: nadE (MSLAZ_0745, A0A0E3S1Q5), MSLAZ_2250 (A0A0E3S591)
  deamido-NAD(+) + NH4(+) + ATP = AMP + diphosphate + NAD(+) + H(+) [RHEA:21188]

Sub-pathway: NAD(+) from nicotinamide D-ribonucleotide
Step 1 of 1: nicotinamide-nucleotide adenylyltransferase (EC 2.7.7.1). Genes: MSLAZ_2237 (A0A0E3S8P8)
  beta-nicotinamide D-ribonucleotide + ATP + H(+) = diphosphate + NAD(+) [RHEA:21360]

Sub-pathway: iminoaspartate from L-aspartate (dehydrogenase route)
Step 1 of 1: aspartate dehydrogenase (EC 1.4.1.21). Genes: nadX (MSLAZ_2509, A0A0E3WS56)
  L-aspartate + NAD(+) + H2O = oxaloacetate + NH4(+) + NADH + H(+) [RHEA:11788]
  L-aspartate + NADP(+) + H2O = oxaloacetate + NH4(+) + NADPH + H(+) [RHEA:11784]

Sub-pathway: nicotinate D-ribonucleotide from nicotinate
Step 1 of 1: nicotinate phosphoribosyltransferase (EC 6.3.4.21). Genes: pncB (MSLAZ_1304, A0A0E3WSL6)
  5-phospho-alpha-D-ribose 1-diphosphate + nicotinate + ATP + H2O = nicotinate beta-D-ribonucleotide + ADP + phosphate + diphosphate [RHEA:36163]

Sub-pathway: quinolinate from iminoaspartate
Step 1 of 1: quinolinate synthase (EC 2.5.1.72). Genes: nadA (MSLAZ_2510, A0A0E3S5U5)
  iminosuccinate + dihydroxyacetone phosphate = quinolinate + phosphate + 2 H2O + H(+) [RHEA:25888]

Sub-pathway: nicotinate D-ribonucleotide from quinolinate
Step 1 of 1: nicotinate-nucleotide diphosphorylase (carboxylating) (EC 2.4.2.19). Genes: MSLAZ_0230 (A0A0E3S0J6), MSLAZ_2508 (A0A0E3S424)
  nicotinate beta-D-ribonucleotide + CO2 + diphosphate = quinolinate + 5-phospho-alpha-D-ribose 1-diphosphate + 2 H(+) [RHEA:12733]

Pathway: NAD(+) biosynthesis (cofactor biosynthesis) in Methanosarcina lacustris Z-7289.
